Glycerophospholipid metabolism in Providencia burhodogranariea DSM 19968 (part 2 of 2)
Subsystem of AGORA2 Providencia burhodogranariea DSM 19968, a genome-scale metabolic model of Providencia burhodogranariea DSM 19968, version 2.01. It holds 182 reactions and 31 genes.
Reactions are grouped by the subsystem they have in other AGORA2 strains.

reaction | equation | compartment | EC | gene rule | PMID
anteisoheptadecanoyl-CDPdiacylglycerol-serine O-phosphatidyltransferase | CDP-1,2-dianteisoheptadecanoylglycerol (14-methyl-hexadecanoyl, anteiso-C17) + L-serine => CMP + H+ + Phosphatidylserine (14-methyl-hexadecanoyl, anteiso-C17) | cytoplasm | 2.7.8.8 | OOA_RS10700 | -
anteisoheptadecanoyl-phosphatidylserine decarboxylase | H+ + Phosphatidylserine (14-methyl-hexadecanoyl, anteiso-C17) => CO2 + Phosphatidylethanolamine (14-methyl-hexadecanoyl, anteiso-C17) | cytoplasm | 4.1.1.65 | OOA_RS11030 | -
isotetradecanoyl-glycerol-3-phosphate O-acyltransferase | Glycerol 3-phosphate + H+ + fa1coa,Iso-C14:0 CoA Isotetradecanoyl-CoA => 1-isotetradecanoyl-sn-glycerol 3-phosphate (12-methyl-tridecanoyl, iso-C14) + CoA | cytoplasm | 2.3.1.15 | OOA_RS18690 or (OOA_RS13485 and OOA_RS03860) | -
isotetradecanoyl-1-acylglycerol-3-phosphate O-acyltransferase | 1-isotetradecanoyl-sn-glycerol 3-phosphate (12-methyl-tridecanoyl, iso-C14) + fa1coa,Iso-C14:0 CoA Isotetradecanoyl-CoA => CoA + H+ + 1,2-diisotetradecanoyl-sn-glycerol 3-phosphate (12-methyl-tridecanoyl, iso-C14) | cytoplasm | 2.3.1.51 | OOA_RS13580 or OOA_RS17850 | -
isotetradecanoyl-phosphatidate cytidylyltransferase | CTP + H+ + 1,2-diisotetradecanoyl-sn-glycerol 3-phosphate (12-methyl-tridecanoyl, iso-C14) => CDP-1,2-diisotetradecanoylglycerol (12-methyl-tridecanoyl, iso-C14) + Diphosphate | cytoplasm | 2.7.7.41 | OOA_RS17845 or OOA_RS13890 | -
isotetradecanoyl-CDPdiacylglycerolsn-glycerol-3-phosphate 3-phosphatidyltransferase | CDP-1,2-diisotetradecanoylglycerol (12-methyl-tridecanoyl, iso-C14) + Glycerol 3-phosphate => CMP + H+ + Phosphatidylglycerophosphate (12-methyltridecanoyl, iso-C14) | cytoplasm | 2.7.8.5 | OOA_RS06630 or OOA_RS07855 | -
isotetradecanoyl-Phosphatidylglycerophosphate phosphohydrolase | H2O + Phosphatidylglycerophosphate (12-methyltridecanoyl, iso-C14) => Phosphatidylglycerol (12-methyltridecanoyl, iso-C14) + phosphate | cytoplasm | 3.1.3.27 | OOA_RS05130 | -
isotetradecanoyl-CDPdiacylglycerol-serine O-phosphatidyltransferase | CDP-1,2-diisotetradecanoylglycerol (12-methyl-tridecanoyl, iso-C14) + L-serine => CMP + H+ + Phosphatidylserine (12-methyl-tridecanoyl, iso-C14) | cytoplasm | 2.7.8.8 | OOA_RS10700 | -
isotetradecanoyl-phosphatidylserine decarboxylase | H+ + Phosphatidylserine (12-methyl-tridecanoyl, iso-C14) => CO2 + Phosphatidylethanolamine (12-methyl-tridecanoyl, iso-C14) | cytoplasm | 4.1.1.65 | OOA_RS11030 | -
isopentadecanoyl-glycerol-3-phosphate O-acyltransferase | Glycerol 3-phosphate + H+ + fa3coa,Iso-C15:0 CoA Isopentadecanoyl-CoA => 1-isopentadecanoyl-sn-glycerol 3-phosphate (13-methyl-tetradecanoyl, iso-C15) + CoA | cytoplasm | 2.3.1.15 | OOA_RS18690 or (OOA_RS13485 and OOA_RS03860) | -
isopentadecanoyl-1-acylglycerol-3-phosphate O-acyltransferase | 1-isopentadecanoyl-sn-glycerol 3-phosphate (13-methyl-tetradecanoyl, iso-C15) + fa3coa,Iso-C15:0 CoA Isopentadecanoyl-CoA => CoA + H+ + 1,2-diisopentadecanoyl-sn-glycerol 3-phosphate (13-methyl-tetradecanoyl, iso-C15) | cytoplasm | 2.3.1.51 | OOA_RS17850 or OOA_RS13580 | -
isopentadecanoyl-phosphatidate cytidylyltransferase | CTP + H+ + 1,2-diisopentadecanoyl-sn-glycerol 3-phosphate (13-methyl-tetradecanoyl, iso-C15) => CDP-1,2-diisopentadecanoylglycerol (13-methyl-tetradecanoyl, iso-C15) + Diphosphate | cytoplasm | 2.7.7.41 | OOA_RS17845 or OOA_RS13890 | -
isopentadecanoyl-CDPdiacylglycerolsn-glycerol-3-phosphate 3-phosphatidyltransferase | CDP-1,2-diisopentadecanoylglycerol (13-methyl-tetradecanoyl, iso-C15) + Glycerol 3-phosphate => CMP + H+ + Phosphatidylglycerophosphate (13-methyltetradecanoyl, iso-C15) | cytoplasm | 2.7.8.5 | OOA_RS06630 or OOA_RS07855 | -
isopentadecanoyl-Phosphatidylglycerophosphate phosphohydrolase | H2O + Phosphatidylglycerophosphate (13-methyltetradecanoyl, iso-C15) => Phosphatidylglycerol (13-methyltetradecanoyl, iso-C15) + phosphate | cytoplasm | 3.1.3.27 | OOA_RS05130 | -
isopentadecanoyl-CDPdiacylglycerol-serine O-phosphatidyltransferase | CDP-1,2-diisopentadecanoylglycerol (13-methyl-tetradecanoyl, iso-C15) + L-serine => CMP + H+ + Phosphatidylserine (13-methyl-tetradecanoyl, iso-C15) | cytoplasm | 2.7.8.8 | OOA_RS10700 | -
isopentadecanoyl-phosphatidylserine decarboxylase | H+ + Phosphatidylserine (13-methyl-tetradecanoyl, iso-C15) => CO2 + Phosphatidylethanolamine (13-methyl-tetradecanoyl, iso-C15) | cytoplasm | 4.1.1.65 | OOA_RS11030 | -
isohexadecanoyl-glycerol-3-phosphate O-acyltransferase | Glycerol 3-phosphate + H+ + fa6coa,Iso-C16:0 CoA Isohexadecanoyl-CoA => 1-isohexadecanoyl-sn-glycerol 3-phosphate (14-methyl-pentadecanoyl, iso-C16) + CoA | cytoplasm | 2.3.1.15 | OOA_RS18690 or (OOA_RS03860 and OOA_RS13485) | -
isohexadecanoyl-1-acylglycerol-3-phosphate O-acyltransferase | 1-isohexadecanoyl-sn-glycerol 3-phosphate (14-methyl-pentadecanoyl, iso-C16) + fa6coa,Iso-C16:0 CoA Isohexadecanoyl-CoA => CoA + H+ + 1,2-diisohexadecanoyl-sn-glycerol 3-phosphate (14-methyl-pentadecanoyl, iso-C16) | cytoplasm | 2.3.1.51 | OOA_RS13580 or OOA_RS17850 | -
isohexadecanoyl-phosphatidate cytidylyltransferase | CTP + H+ + 1,2-diisohexadecanoyl-sn-glycerol 3-phosphate (14-methyl-pentadecanoyl, iso-C16) => CDP-1,2-diisohexadecanoylglycerol (14-methyl-pentadecanoyl, iso-C16) + Diphosphate | cytoplasm | 2.7.7.41 | OOA_RS13890 or OOA_RS17845 | -
isohexadecanoyl-CDPdiacylglycerolsn-glycerol-3-phosphate 3-phosphatidyltransferase | CDP-1,2-diisohexadecanoylglycerol (14-methyl-pentadecanoyl, iso-C16) + Glycerol 3-phosphate => CMP + H+ + Phosphatidylglycerophosphate (14-methylpentadecanoyl, iso-C16) | cytoplasm | 2.7.8.5 | OOA_RS07855 or OOA_RS06630 | -
isohexadecanoyl-Phosphatidylglycerophosphate phosphohydrolase | H2O + Phosphatidylglycerophosphate (14-methylpentadecanoyl, iso-C16) => Phosphatidylglycerol (14-methylpentadecanoyl, iso-C16) + phosphate | cytoplasm | 3.1.3.27 | OOA_RS05130 | -
isohexadecanoyl-CDPdiacylglycerol-serine O-phosphatidyltransferase | CDP-1,2-diisohexadecanoylglycerol (14-methyl-pentadecanoyl, iso-C16) + L-serine => CMP + H+ + Phosphatidylserine (14-methyl-pentadecanoyl, iso-C16) | cytoplasm | 2.7.8.8 | OOA_RS10700 | -
isohexadecanoyl-phosphatidylserine decarboxylase | H+ + Phosphatidylserine (14-methyl-pentadecanoyl, iso-C16) => CO2 + Phosphatidylethanolamine (14-methyl-pentadecanoyl, iso-C16) | cytoplasm | 4.1.1.65 | OOA_RS11030 | -
isoheptadecanoyl-glycerol-3-phosphate O-acyltransferase | Glycerol 3-phosphate + fa11coa, Iso-C17:0 CoA Isoheptadecanoyl-CoA => 1-isoheptadecanoyl-sn-glycerol 3-phosphate (15-methyl-hexadecanoyl, iso-C17) + CoA | cytoplasm | 2.3.1.15 | OOA_RS18690 or (OOA_RS13485 and OOA_RS03860) | -
isoheptadecanoyl-1-acylglycerol-3-phosphate O-acyltransferase | 1-isoheptadecanoyl-sn-glycerol 3-phosphate (15-methyl-hexadecanoyl, iso-C17) + fa11coa, Iso-C17:0 CoA Isoheptadecanoyl-CoA => CoA + 1,2-diisoheptadecanoyl-sn-glycerol 3-phosphate (15-methyl-hexadecanoyl, iso-C17) | cytoplasm | 2.3.1.51 | OOA_RS13580 or OOA_RS17850 | -
isoheptadecanoyl-phosphatidate cytidylyltransferase | CTP + H+ + 1,2-diisoheptadecanoyl-sn-glycerol 3-phosphate (15-methyl-hexadecanoyl, iso-C17) => CDP-1,2-diisoheptadecanoylglycerol (15-methyl-hexadecanoyl, iso-C17) + Diphosphate | cytoplasm | 2.7.7.41 | OOA_RS17845 or OOA_RS13890 | -
isoheptadecanoyl-CDPdiacylglycerolsn-glycerol-3-phosphate 3-phosphatidyltransferase | CDP-1,2-diisoheptadecanoylglycerol (15-methyl-hexadecanoyl, iso-C17) + Glycerol 3-phosphate => CMP + H+ + Phosphatidylglycerophosphate (15-methyl-hexadecanoyl, iso-C17) | cytoplasm | 2.7.8.5 | OOA_RS06630 or OOA_RS07855 | -
isoheptadecanoyl-Phosphatidylglycerophosphate phosphohydrolase | H2O + Phosphatidylglycerophosphate (15-methyl-hexadecanoyl, iso-C17) => Phosphatidylglycerol (15-methyl-hexadecanoyl, iso-C17) + phosphate | cytoplasm | 3.1.3.27 | OOA_RS05130 | -
isoheptadecanoyl-CDPdiacylglycerol-serine O-phosphatidyltransferase | CDP-1,2-diisoheptadecanoylglycerol (15-methyl-hexadecanoyl, iso-C17) + L-serine => CMP + H+ + Phosphatidylserine (15-methyl-hexadecanoyl, iso-C17) | cytoplasm | 2.7.8.8 | OOA_RS10700 | -
isoheptadecanoyl-phosphatidylserine decarboxylase | H+ + Phosphatidylserine (15-methyl-hexadecanoyl, iso-C17) => CO2 + Phosphatidylethanolamine (15-methyl-hexadecanoyl, iso-C17) | cytoplasm | 4.1.1.65 | OOA_RS11030 | -
Glycerol-3-Phosphate Dehydrogenase (NAD) | Glycerol 3-phosphate + NAD+ <=> Dihydroxyacetone phosphate + H+ + NADH | cytoplasm | 1.1.1.94 | OOA_RS17950 | -
Alkaline Phosphatase | Dihydroxyacetone phosphate + H2O => glycerone + phosphate | cytoplasm | 3.1.3.1 | OOA_RS11420 or OOA_RS16135 | -
dihydroxyacetone kinase | ATP + glycerone => ADP + Dihydroxyacetone phosphate + H+ | cytoplasm | 2.7.1.29 | OOA_RS07575 or OOA_RS07580 | -
glycerol-3-phosphate dehydrogenase (NADP) | Glycerol 3-phosphate + NADP+ => Dihydroxyacetone phosphate + H+ + NADPH | cytoplasm | 1.1.1.94 | OOA_RS17950 | -
glycerol-3-phosphate dehydrogenase (ubiquinone-8) | Glycerol 3-phosphate + Ubiquinone-8 => Dihydroxyacetone phosphate + Ubiquinol-8 | cytoplasm | 1.1.99.5 | OOA_RS14935 or (OOA_RS12710 and OOA_RS12715) | -
glycerol-3-phosphate dehydrogenase (menaquinone-8) | Glycerol 3-phosphate + Menaquinone 8 => Dihydroxyacetone phosphate + Menaquinol 8 | cytoplasm | 1.1.99.5 | OOA_RS14935 or (OOA_RS12715 and OOA_RS12710) | -
glycerol-3-phosphate dehydrogenase (demethylmenaquinone-8) | 2-Demethylmenaquinone 8 + Glycerol 3-phosphate => 2-Demethylmenaquinol 8 + Dihydroxyacetone phosphate | cytoplasm | 1.1.99.5 | OOA_RS14935 or (OOA_RS12715 and OOA_RS12710) | -
glycerol 3 phosphate dehydrogenase FAD irreversible | FAD + Glycerol 3-phosphate => Dihydroxyacetone phosphate + FADH2 | cytoplasm | - | OOA_RS12715 or OOA_RS14935 or OOA_RS12710 | -
Phosphatidylserine syntase (n-C14:0) | CDP-1,2-ditetradecanoylglycerol + L-serine => CMP + H+ + phosphatidylserine (ditetradecanoyl, n-C14:0) | cytoplasm | 2.7.8.8 | OOA_RS10700 | -
Phosphatidylserine decarboxylase (n-C14:0) | H+ + phosphatidylserine (ditetradecanoyl, n-C14:0) => CO2 + phosphatidylethanolamine (ditetradecanoyl, n-C14:0) | cytoplasm | 4.1.1.65 | OOA_RS11030 | -
diacylglycerol kinase (n-C12:0) | 1,2-Diacyl-sn-glycerol (didodecanoyl, n-C12:0) + ATP => ADP + H+ + 1,2-didodecanoyl-sn-glycerol 3-phosphate | cytoplasm | 2.7.1.107 | OOA_RS18695 | -
diacylglycerol kinase (n-C14:0) | 1,2-Diacyl-sn-glycerol (ditetradecanoyl, n-C14:0) + ATP => ADP + H+ + 1,2-ditetradecanoyl-sn-glycerol 3-phosphate | cytoplasm | 2.7.1.107 | OOA_RS18695 | -
diacylglycerol kinase (n-C14:1) | 1,2-Diacyl-sn-glycerol (ditetradec-7-enoyl, n-C14:1) + ATP => ADP + H+ + 1,2-ditetradec-7-enoyl-sn-glycerol 3-phosphate | cytoplasm | 2.7.1.107 | OOA_RS18695 | -
diacylglycerol kinase (n-C16:0) | 1,2-Diacyl-sn-glycerol (dihexadecanoyl, n-C16:0) + ATP => ADP + H+ + 1,2-dihexadecanoyl-sn-glycerol 3-phosphate | cytoplasm | 2.7.1.107 | OOA_RS18695 | -
diacylglycerol kinase (n-C16:1) | 1,2-Diacyl-sn-glycerol (dihexadec-9-enoyl, n-C16:1) + ATP => ADP + H+ + 1,2-dihexadec-9-enoyl-sn-glycerol 3-phosphate | cytoplasm | 2.7.1.107 | OOA_RS18695 | -
diacylglycerol kinase (n-C18:0) | 1,2-Diacyl-sn-glycerol (dioctadecanoyl, n-C18:0) + ATP => ADP + H+ + 1,2-dioctadecanoyl-sn-glycerol 3-phosphate | cytoplasm | 2.7.1.107 | OOA_RS18695 | -
diacylglycerol kinase (n-C18:1) | 1,2-Diacyl-sn-glycerol (dioctadec-11-enoyl, n-C18:1) + ATP => ADP + H+ + 1,2-dioctadec-11-enoyl-sn-glycerol 3-phosphate | cytoplasm | 2.7.1.107 | OOA_RS18695 | -
Glycerophosphodiester Phosphodiesterase (Glycerophosphocholine) | sn-Glycero-3-phosphocholine + H2O => Choline + Glycerol 3-phosphate + H+ | cytoplasm | 3.1.4.2, 3.1.4.46 | OOA_RS11995 or OOA_RS17425 or OOA_RS12700 | -
anteisoheptadecanoyl-Diacylglycerol kinase | 1,2-Dianteisoheptadecanoyl-sn-glycerol + ATP => ADP + H+ + 1,2-dianteisoheptadecanoyl-sn-glycerol 3-phosphate (14-methyl-hexadecanoyl, anteiso-C17) | cytoplasm | 2.7.1.107 | OOA_RS18695 | -
anteisopentadecanoyl-Diacylglycerol kinase | 1,2-Dianteisopentadecanoyl-sn-glycerol + ATP => ADP + H+ + 1,2-dianteisopentadecanoyl-sn-glycerol 3-phosphate (12-methyl-tetradecanoyl, anteiso-C15) | cytoplasm | 2.7.1.107 | OOA_RS18695 | -
isoheptadecanoyl-Diacylglycerol kinase | 1,2-Diisoheptadecanoyl-sn-glycerol + ATP => ADP + H+ + 1,2-diisoheptadecanoyl-sn-glycerol 3-phosphate (15-methyl-hexadecanoyl, iso-C17) | cytoplasm | 2.7.1.107 | OOA_RS18695 | -
isohexadecanoyl-Diacylglycerol kinase | 1,2-Diisohexadecanoyl-sn-glycerol + ATP => ADP + H+ + 1,2-diisohexadecanoyl-sn-glycerol 3-phosphate (14-methyl-pentadecanoyl, iso-C16) | cytoplasm | 2.7.1.107 | OOA_RS18695 | -
isopentadecanoyl-Diacylglycerol kinase | 1,2-Diisopentadecanoyl-sn-glycerol + ATP => ADP + H+ + 1,2-diisopentadecanoyl-sn-glycerol 3-phosphate (13-methyl-tetradecanoyl, iso-C15) | cytoplasm | 2.7.1.107 | OOA_RS18695 | -
isotetradecanoyl-Diacylglycerol kinase | 1,2-Diisotetradecanoyl-sn-glycerol + ATP => ADP + H+ + 1,2-diisotetradecanoyl-sn-glycerol 3-phosphate (12-methyl-tridecanoyl, iso-C14) | cytoplasm | 2.7.1.107 | OOA_RS18695 | -
Lysophospholipase L1 (2-acylglycerophosphoethanolamine, n-C12:0) | 1-Acyl-sn-glycero-3-phosphoethanolamine (n-C12:0) + H2O => laurate + sn-Glycero-3-phosphoethanolamine + H+ | cytoplasm | 3.1.1.5 | OOA_RS11005 | -
Glycerophosphodiester phosphodiesterase (Glycerophosphoethanolamine) | sn-Glycero-3-phosphoethanolamine + H2O => Ethanolamine + Glycerol 3-phosphate + H+ | cytoplasm | 3.1.4.46 | OOA_RS11995 or OOA_RS17425 or OOA_RS12700 | -
Lysophospholipase L1 (2-acylglycerophosphoethanolamine, n-C14:0) | 1-Acyl-sn-glycero-3-phosphoethanolamine (n-C14:0) + H2O => sn-Glycero-3-phosphoethanolamine + H+ + tetradecanoate (n-C14:0) | cytoplasm | 3.1.1.5 | OOA_RS11005 | -
Lysophospholipase L1 (2-acylglycerophosphoethanolamine, n-C14:1) | 1-Acyl-sn-glycero-3-phosphoethanolamine (n-C14:1) + H2O => sn-Glycero-3-phosphoethanolamine + H+ + tetradecenoate (n-C14:1) | cytoplasm | 3.1.1.5 | OOA_RS11005 | -
Lysophospholipase L1 (2-acylglycerophosphoethanolamine, n-C16:0) | 1-Acyl-sn-glycero-3-phosphoethanolamine (n-C16:0) + H2O => sn-Glycero-3-phosphoethanolamine + H+ + Hexadecanoate (n-C16:0) | cytoplasm | 3.1.1.5 | OOA_RS11005 | -
Lysophospholipase L1 (2-acylglycerophosphoethanolamine, n-C16:1) | 1-Acyl-sn-glycero-3-phosphoethanolamine (n-C16:1) + H2O => sn-Glycero-3-phosphoethanolamine + H+ + Hexadecenoate (n-C16:1) | cytoplasm | 3.1.1.5 | OOA_RS11005 | -
Lysophospholipase L1 (2-acylglycerophosphoethanolamine, n-C18:0) | 1-Acyl-sn-glycero-3-phosphoethanolamine (n-C18:0) + H2O => sn-Glycero-3-phosphoethanolamine + H+ + octadecanoate (n-C18:0) | cytoplasm | 3.1.1.5 | OOA_RS11005 | -
Lysophospholipase L1 (2-acylglycerophosphoethanolamine, n-C18:1) | 1-Acyl-sn-glycero-3-phosphoethanolamine (n-C18:1) + H2O => sn-Glycero-3-phosphoethanolamine + H+ + octadecenoate (n-C18:1) | cytoplasm | 3.1.1.5 | OOA_RS11005 | -
Lysophospholipase L1 (2-acylglycerophosphoglycerol, n-C12:0) | 1-Acyl-sn-glycero-3-phosphoglycerol (n-C12:0) + H2O => laurate + Glycerophosphoglycerol + H+ | cytoplasm | 3.1.1.5 | OOA_RS11005 | -
Glycerophosphodiester phosphodiesterase (Glycerophosphoglycerol) | Glycerophosphoglycerol + H2O => Glycerol 3-phosphate + Glycerol + H+ | cytoplasm | 3.1.4.46 | OOA_RS11995 or OOA_RS17425 or OOA_RS12700 | -
Lysophospholipase L1 (2-acylglycerophosphoglycerol, n-C14:0) | 1-Acyl-sn-glycero-3-phosphoglycerol (n-C14:0) + H2O => Glycerophosphoglycerol + H+ + tetradecanoate (n-C14:0) | cytoplasm | 3.1.1.5 | OOA_RS11005 | -
Lysophospholipase L1 (2-acylglycerophosphoglycerol, n-C14:1) | 1-Acyl-sn-glycero-3-phosphoglycerol (n-C14:1) + H2O => Glycerophosphoglycerol + H+ + tetradecenoate (n-C14:1) | cytoplasm | 3.1.1.5 | OOA_RS11005 | -
Lysophospholipase L1 (2-acylglycerophosphoglycerol, n-C16:0) | 1-Acyl-sn-glycero-3-phosphoglycerol (n-C16:0) + H2O => Glycerophosphoglycerol + H+ + Hexadecanoate (n-C16:0) | cytoplasm | 3.1.1.5 | OOA_RS11005 | -
Lysophospholipase L1 (2-acylglycerophosphoglycerol, n-C16:1) | 1-Acyl-sn-glycero-3-phosphoglycerol (n-C16:1) + H2O => Glycerophosphoglycerol + H+ + Hexadecenoate (n-C16:1) | cytoplasm | 3.1.1.5 | OOA_RS11005 | -
Lysophospholipase L1 (2-acylglycerophosphoglycerol, n-C18:0) | 1-Acyl-sn-glycero-3-phosphoglycerol (n-C18:0) + H2O => Glycerophosphoglycerol + H+ + octadecanoate (n-C18:0) | cytoplasm | 3.1.1.5 | OOA_RS11005 | -
Lysophospholipase L1 (2-acylglycerophosphoglycerol, n-C18:1) | 1-Acyl-sn-glycero-3-phosphoglycerol (n-C18:1) + H2O => Glycerophosphoglycerol + H+ + octadecenoate (n-C18:1) | cytoplasm | 3.1.1.5 | OOA_RS11005 | -
Lysophospholipase L2 (2-acylglycerophosphotidate, n-C12:0) | 2-dodecanoyl-sn-glycerol 3-phosphate + H2O => laurate + Glycerol 3-phosphate + 2 H+ | cytoplasm | 3.1.1.5 | OOA_RS11005 | -
Lysophospholipase L2 (2-acylglycerophosphotidate, n-C14:0) | 2-tetradecanoyl-sn-glycerol 3-phosphate + H2O => Glycerol 3-phosphate + 2 H+ + tetradecanoate (n-C14:0) | cytoplasm | 3.1.1.5 | OOA_RS11005 | -
Lysophospholipase L2 (2-acylglycerophosphotidate, n-C14:1) | 2-tetradec-7-enoyl-sn-glycerol 3-phosphate + H2O => Glycerol 3-phosphate + 2 H+ + tetradecenoate (n-C14:1) | cytoplasm | 3.1.1.5 | OOA_RS11005 | -
Lysophospholipase L2 (2-acylglycerophosphotidate, n-C16:0) | 2-hexadecanoyl-sn-glycerol 3-phosphate + H2O => Glycerol 3-phosphate + 2 H+ + Hexadecanoate (n-C16:0) | cytoplasm | 3.1.1.5 | OOA_RS11005 | -
Lysophospholipase L2 (2-acylglycerophosphotidate, n-C16:1) | 2-hexadec-9-enoyl-sn-glycerol 3-phosphate + H2O => Glycerol 3-phosphate + 2 H+ + Hexadecenoate (n-C16:1) | cytoplasm | 3.1.1.5 | OOA_RS11005 | -
Lysophospholipase L2 (2-acylglycerophosphotidate, n-C18:0) | 2-octadecanoyl-sn-glycerol 3-phosphate + H2O => Glycerol 3-phosphate + 2 H+ + octadecanoate (n-C18:0) | cytoplasm | 3.1.1.5 | OOA_RS11005 | -
Lysophospholipase L2 (2-acylglycerophosphotidate, n-C18:1) | 2-octadec-11-enoyl-sn-glycerol 3-phosphate + H2O => Glycerol 3-phosphate + 2 H+ + octadecenoate (n-C18:1) | cytoplasm | 3.1.1.5 | OOA_RS11005 | -
Lysophospholipase L2 (2-acylglycerophosphoethanolamine, n-C12:0) | 2-Acyl-sn-glycero-3-phosphoethanolamine (n-C12:0) + H2O => laurate + sn-Glycero-3-phosphoethanolamine + H+ | cytoplasm | 3.1.1.5 | OOA_RS11005 | -
Lysophospholipase L2 (2-acylglycerophosphoethanolamine, n-C14:0) | 2-Acyl-sn-glycero-3-phosphoethanolamine (n-C14:0) + H2O => sn-Glycero-3-phosphoethanolamine + H+ + tetradecanoate (n-C14:0) | cytoplasm | 3.1.1.5 | OOA_RS11005 | -
Lysophospholipase L2 (2-acylglycerophosphoethanolamine, n-C14:1) | 2-Acyl-sn-glycero-3-phosphoethanolamine (n-C14:1) + H2O => sn-Glycero-3-phosphoethanolamine + H+ + tetradecenoate (n-C14:1) | cytoplasm | 3.1.1.5 | OOA_RS11005 | -
Lysophospholipase L2 (2-acylglycerophosphoethanolamine, n-C16:0) | 2-Acyl-sn-glycero-3-phosphoethanolamine (n-C16:0) + H2O => sn-Glycero-3-phosphoethanolamine + H+ + Hexadecanoate (n-C16:0) | cytoplasm | 3.1.1.5 | OOA_RS11005 | -
Lysophospholipase L2 (2-acylglycerophosphoethanolamine, n-C16:1) | 2-Acyl-sn-glycero-3-phosphoethanolamine (n-C16:1) + H2O => sn-Glycero-3-phosphoethanolamine + H+ + Hexadecenoate (n-C16:1) | cytoplasm | 3.1.1.5 | OOA_RS11005 | -
Lysophospholipase L2 (2-acylglycerophosphoethanolamine, n-C18:0) | 2-Acyl-sn-glycero-3-phosphoethanolamine (n-C18:0) + H2O => sn-Glycero-3-phosphoethanolamine + H+ + octadecanoate (n-C18:0) | cytoplasm | 3.1.1.5 | OOA_RS11005 | -
Lysophospholipase L2 (2-acylglycerophosphoethanolamine, n-C18:1) | 2-Acyl-sn-glycero-3-phosphoethanolamine (n-C18:1) + H2O => sn-Glycero-3-phosphoethanolamine + H+ + octadecenoate (n-C18:1) | cytoplasm | 3.1.1.5 | OOA_RS11005 | -
Lysophospholipase L2 (2-acylglycerophosphoglycerol, n-C12:0) | 2-Acyl-sn-glycero-3-phosphoglycerol (n-C12:0) + H2O => laurate + Glycerophosphoglycerol + H+ | cytoplasm | 3.1.1.5 | OOA_RS11005 | -
Lysophospholipase L2 (2-acylglycerophosphoglycerol, n-C14:0) | 2-Acyl-sn-glycero-3-phosphoglycerol (n-C14:0) + H2O => Glycerophosphoglycerol + H+ + tetradecanoate (n-C14:0) | cytoplasm | 3.1.1.5 | OOA_RS11005 | -
Lysophospholipase L2 (2-acylglycerophosphoglycerol, n-C14:1) | 2-Acyl-sn-glycero-3-phosphoglycerol (n-C14:1) + H2O => Glycerophosphoglycerol + H+ + tetradecenoate (n-C14:1) | cytoplasm | 3.1.1.5 | OOA_RS11005 | -
Lysophospholipase L2 (2-acylglycerophosphoglycerol, n-C16:0) | 2-Acyl-sn-glycero-3-phosphoglycerol (n-C16:0) + H2O => Glycerophosphoglycerol + H+ + Hexadecanoate (n-C16:0) | cytoplasm | 3.1.1.5 | OOA_RS11005 | -
Lysophospholipase L2 (2-acylglycerophosphoglycerol, n-C16:1) | 2-Acyl-sn-glycero-3-phosphoglycerol (n-C16:1) + H2O => Glycerophosphoglycerol + H+ + Hexadecenoate (n-C16:1) | cytoplasm | 3.1.1.5 | OOA_RS11005 | -
Lysophospholipase L2 (2-acylglycerophosphoglycerol, n-C18:0) | 2-Acyl-sn-glycero-3-phosphoglycerol (n-C18:0) + H2O => Glycerophosphoglycerol + H+ + octadecanoate (n-C18:0) | cytoplasm | 3.1.1.5 | OOA_RS11005 | -
Lysophospholipase L2 (2-acylglycerophosphoglycerol, n-C18:1) | 2-Acyl-sn-glycero-3-phosphoglycerol (n-C18:1) + H2O => Glycerophosphoglycerol + H+ + octadecenoate (n-C18:1) | cytoplasm | 3.1.1.5 | OOA_RS11005 | -